One subsystem of EMBL GEMs Geosporobacter ferrireducens IRF9, a genome-scale metabolic model of Geosporobacter ferrireducens IRF9: 4 reactions and 2 genes.
The model file names no subsystems; reactions are grouped by the subsystem or pathway that their identifiers have in BiGG, VMH, KEGG or MetaCyc, so a group may be only a fragment of its pathway.

1. 4 hydroxyphenylacetate 3 monooxygenase FADH2, EC 1.14.14.9
   FADH2 + O2 + 4-Hydroxyphenylacetate => FAD + H2O + 3-4-Dihydroxyphenylacetate  (cytosol)

2. 3 4 dihydroxyphenylacetate 2 3 dioxygenase, EC 1.13.11.15
   O2 + 3-4-Dihydroxyphenylacetate => H+ + 2-Hydroxy-5-carboxymethylmuconate-Semialdehyde  (cytosol)
   Genes: WP_069978807.1

3. 4 carboxy 2 hydroxymuconate 6 semialdehyde dehydrogenase, EC 1.2.1.60
   H2O + NAD+ + 2-Hydroxy-5-carboxymethylmuconate-Semialdehyde => 2 H+ + NADH + 5-Carboxymethyl-2-hydroxymuconate  (cytosol)

4. 5 carboxy 2 oxohept 3 enedioate decarboxylation
   H+ + 5-Carboxy-2-oxohept-3-enedioate => CO2 + 2-Hydroxyhepta-2-4-dienedioate  (cytosol)
   Genes: WP_069978277.1

Subsystem: 4 hydroxyphenylacetate catabolism